# Vitamin B6 metabolism - Pseudomonas protegens Pf-5
KEGG pathway pfl00750
Organism: Pseudomonas protegens Pf-5 (Prokaryotes > Bacteria > other Gammaproteobacteria > Pseudomonas)
Projected from a reference pathway through KEGG orthologs, so not all of it need apply to this organism.
Class: Metabolism > Metabolism of cofactors and vitamins

Pyridoxal phosphate biosynthesis, erythrose-4P => pyridoxal-P (module M00124, complete in this genome):
Step 1: D-Erythrose 4-phosphate <=> 4-Phospho-D-erythronate. D-Erythrose 4-phosphate + NAD+ + H2O <=> 4-Phospho-D-erythronate + NADH + H+ (R01825, EC 1.2.1.72). Catalysed by D-erythrose 4-phosphate dehydrogenase: epd (PFL_5785).
Step 2: 4-Phospho-D-erythronate <=> 2-Oxo-3-hydroxy-4-phosphobutanoate. 4-Phospho-D-erythronate + NAD+ <=> 2-Oxo-3-hydroxy-4-phosphobutanoate + NADH + H+ (R04210, EC 1.1.1.290). Catalysed by erythronate-4-phosphate dehydrogenase: pdxB (PFL_1933).
Step 3: 2-Oxo-3-hydroxy-4-phosphobutanoate <=> O-Phospho-4-hydroxy-L-threonine. O-Phospho-4-hydroxy-L-threonine + 2-Oxoglutarate <=> 2-Oxo-3-hydroxy-4-phosphobutanoate + L-Glutamate (R05085, EC 2.6.1.52). Catalysed by phosphoserine aminotransferase: serC (PFL_4313).
Step 4: O-Phospho-4-hydroxy-L-threonine => 2-Amino-3-oxo-4-phosphonooxybutyrate. O-Phospho-4-hydroxy-L-threonine + NAD+ <=> 2-Amino-3-oxo-4-phosphonooxybutyrate + NADH + H+ (R05681, EC 1.1.1.262). Catalysed by 4-hydroxythreonine-4-phosphate dehydrogenase: pdxA (PFL_5648).
Step 5: 2-Amino-3-oxo-4-phosphonooxybutyrate => 3-Amino-2-oxopropyl phosphate. 2-Amino-3-oxo-4-phosphonooxybutyrate <=> 3-Amino-2-oxopropyl phosphate + CO2 (R07406, EC 1.1.1.262). Catalysed by 4-hydroxythreonine-4-phosphate dehydrogenase: pdxA.
Step 6: 3-Amino-2-oxopropyl phosphate => Pyridoxine phosphate. 3-Amino-2-oxopropyl phosphate + 1-Deoxy-D-xylulose 5-phosphate <=> Pyridoxine phosphate + Orthophosphate + 2 H2O (R05838, EC 2.6.99.2). Catalysed by pyridoxine 5-phosphate synthase: pdxJ (PFL_1074).
Step 7: Pyridoxine phosphate => Pyridoxal phosphate. Pyridoxine phosphate + Oxygen <=> Hydrogen peroxide + Pyridoxal phosphate (R00278, EC 1.4.3.5). Catalysed by pyridoxamine 5'-phosphate oxidase: pdxH (PFL_1283).

Further reactions:
O-Phospho-4-hydroxy-L-threonine => 4-Hydroxy-L-threonine. O-Phospho-4-hydroxy-L-threonine + H2O <=> 4-Hydroxy-L-threonine + Orthophosphate (R05086, EC 4.2.3.1). Catalysed by threonine synthase: thrC (PFL_1104), PFL_3811.
Pyridoxal => Pyridoxal phosphate. ATP + Pyridoxal <=> ADP + Pyridoxal phosphate (R00174, EC 2.7.1.35). Catalysed by pyridoxine kinase: PFL_6169.
Pyridoxine <=> Pyridoxal. Pyridoxine + Oxygen <=> Pyridoxal + Hydrogen peroxide (R01711, EC 1.4.3.5). Catalysed by pyridoxamine 5'-phosphate oxidase: pdxH.
Pyridoxine => Pyridoxine phosphate. ATP + Pyridoxine <=> ADP + Pyridoxine phosphate (R01909, EC 2.7.1.35). Catalysed by pyridoxine kinase: PFL_6169.
Pyridoxamine phosphate => Pyridoxal phosphate. Pyridoxamine phosphate + H2O + Oxygen <=> Pyridoxal phosphate + Ammonia + Hydrogen peroxide (R00277, EC 1.4.3.5). Catalysed by pyridoxamine 5'-phosphate oxidase: pdxH.
Pyridoxamine <=> Pyridoxal. Pyridoxamine + H2O + Oxygen <=> Pyridoxal + Ammonia + Hydrogen peroxide (R01710, EC 1.4.3.5). Catalysed by pyridoxamine 5'-phosphate oxidase: pdxH.
Pyridoxamine => Pyridoxamine phosphate. ATP + Pyridoxamine <=> ADP + Pyridoxamine phosphate (R02493, EC 2.7.1.35). Catalysed by pyridoxine kinase: PFL_6169.

Compounds on the reference map, across all species:
Pyridoxal phosphate; L-Glutamine; D-Ribose 5-phosphate; D-Glyceraldehyde 3-phosphate; Succinate semialdehyde; Pyridoxal; Glycolaldehyde; D-Erythrose 4-phosphate; Pyridoxine; Pyridoxamine; Pyridoxine phosphate; Pyridoxamine phosphate; 4-Pyridoxate; 4-Pyridoxolactone; 2-(Acetamidomethylene)succinate; 3-Hydroxy-2-methylpyridine-5-carboxylate; 4-Phospho-D-erythronate; 2-(Hydroxymethyl)-4-oxobutanoate; 3-Hydroxy-2-methylpyridine-4,5-dicarboxylate; 2-(Hydroxymethyl)-3-(acetamidomethylene)succinate; 3-Hydroxy-4-hydroxymethyl-2-methylpyridine-5-carboxylate; 2-Methyl-3-hydroxy-5-formylpyridine-4-carboxylate; Isopyridoxal; 5-Pyridoxolactone; 2-Oxo-3-hydroxy-4-phosphobutanoate; O-Phospho-4-hydroxy-L-threonine; 4-Hydroxy-L-threonine; 2-Amino-3-oxo-4-phosphonooxybutyrate; 3-Amino-2-oxopropyl phosphate

Modules complete in this genome:
Pyridoxal phosphate biosynthesis, erythrose-4P => pyridoxal-P (M00124)

Related pathways:
Glycolysis / Gluconeogenesis; Pentose phosphate pathway; Glyoxylate and dicarboxylate metabolism; Butanoate metabolism; Thiamine metabolism
